MapMan bin: Chromatin organisation > DNA methylation > RNA-directed DNA methylation (RdDM) pathway > DNA methylation accessory complex (DDR)
Species: Solanum tuberosum
Database: MapMan bin assignment (PLAZA 5.0)
Identifier: 12.5.1.14
Parent bin: Chromatin organisation > DNA methylation > RNA-directed DNA methylation (RdDM) pathway
Child terms with annotated genes: Chromatin organisation > DNA methylation > RNA-directed DNA methylation (RdDM) pathway > DNA methylation accessory complex (DDR) > component DRD1 (1); Chromatin organisation > DNA methylation > RNA-directed DNA methylation (RdDM) pathway > DNA methylation accessory complex (DDR) > component RDM1 (8)

Chromatin organisation > DNA methylation > RNA-directed DNA methylation (RdDM) pathway > DNA methylation accessory complex (DDR) > component DRD1 (1):
LOC102588195

Chromatin organisation > DNA methylation > RNA-directed DNA methylation (RdDM) pathway > DNA methylation accessory complex (DDR) > component RDM1 (8):
LOC107062700, PGSC0003DMG400013771, PGSC0003DMG400032265, PGSC0003DMG400032269, PGSC0003DMG400039476, PGSC0003DMG400040737, PGSC0003DMG401028774, PGSC0003DMG402028774
